LPS lipid A biosynthesis in Hydrogenobacter hydrogenophilus

Class: Bacterial outer membrane biogenesis. Proteins placed by automatic annotation (unreviewed entries).

Member: glucosamine-1-phosphate N-acetyltransferase (EC 2.3.1.157); UDP-N-acetylglucosamine diphosphorylase (EC 2.7.7.23). Genes: glmU (SAMN06265353_0487, A0A285NWE6)
  alpha-D-glucosamine 1-phosphate + acetyl-CoA = N-acetyl-alpha-D-glucosamine 1-phosphate + CoA + H(+) [RHEA:13725]
  N-acetyl-alpha-D-glucosamine 1-phosphate + UTP + H(+) = UDP-N-acetyl-alpha-D-glucosamine + diphosphate [RHEA:13509]
Member: UDP-3-O-(3-hydroxymyristoyl)glucosamine N-acyltransferase (EC 2.3.1.191). Genes: lpxD (SAMN06265353_0282, A0A285NRM7)
  a UDP-3-O-[(3R)-3-hydroxyacyl]-alpha-D-glucosamine + a (3R)-hydroxyacyl-[ACP] = a UDP-2-N,3-O-bis[(3R)-3-hydroxyacyl]-alpha-D-glucosamine + holo-[ACP] + H(+) [RHEA:53836]
